MapMan bin: RNA biosynthesis > transcriptional regulation > MYB  transcription factor superfamily > transcription factor (REVEILLE)
Species: Trifolium pratense
Database: MapMan bin assignment (PLAZA 5.0)
Identifier: 15.5.2.4
Parent bin: RNA biosynthesis > transcriptional regulation > MYB  transcription factor superfamily

Genes assigned to this bin (7):
- TPR.G35666
- TPR.G24076
- TPR.G4678
- TPR.G39688
- TPR.G26665
- TPR.G28156
- TPR.G33531
